Cationic antimicrobial peptide (CAMP) resistance - Cylindrospermopsis raciborskii
KEGG pathway crk01503
Organism: Cylindrospermopsis raciborskii (Prokaryotes > Bacteria > Cyanobacteriota > Cylindrospermopsis)
Genes are placed on KEGG's reference pathway by orthology. The organism may not use every step.
Class: Human Diseases > Drug resistance: antimicrobial

Interactions and regulation (reference wiring, genes placed by orthology):
  Key: -> activation, -| inhibition, => induced expression, =| repressed expression, --- binding, -+- dissociation, ..> indirect effect, -/- lost interaction, ... state change.
  lpxA -> KDO2-lipid A

Genes:
  L3I90_01205: N-acetylmuramoyl-L-alanine amidase [K01448; EC 3.5.1.28]
  L3I90_14230: N-acetylmuramoyl-L-alanine amidase [K01448; EC 3.5.1.28]
  L3I90_14975: N-acetylmuramoyl-L-alanine amidase [K01448; EC 3.5.1.28]
  L3I90_04080: peptidylprolyl isomerase [K03767; EC 5.2.1.8]
  L3I90_13980: TolC family protein [K12340]
  lpxA (L3I90_02495): acyl-ACP--UDP-N-acetylglucosamine O-acyltransferase [K00677; EC 2.3.1.129]
